# Amino acid metabolism > amino acid degradation > branched-chain amino acids > branched-chain alpha-keto acid dehydrogenase complex > E1 2-oxoisovalerate dehydrogenase subcomplex > subunit alpha

Organism: Beta vulgaris subsp. vulgaris
Source: MapMan bin assignment (MapMan store resource 534)

Genes assigned to this bin (2):
- bv1_010630_aqjn
- bv6_132750_rrqz

Identifier: 4.6.7.2.1.1
Parent bin: Amino acid metabolism > amino acid degradation > branched-chain amino acids > branched-chain alpha-keto acid dehydrogenase complex > E1 2-oxoisovalerate dehydrogenase subcomplex
